EMBL GEMs Bosea vaviloviae SD260: 4 hydroxyphenylacetate catabolism
Organism: Bosea vaviloviae SD260
5 reactions and 3 genes.
The model file names no subsystems; reactions are grouped by the subsystem or pathway that their identifiers have in BiGG, VMH, KEGG or MetaCyc, so a group may be only a fragment of its pathway.

- FADH2 + O2 + 4-Hydroxyphenylacetate => FAD + H2O + 3-4-Dihydroxyphenylacetate in the cytosol. 4 hydroxyphenylacetate 3 monooxygenase FADH2 (EC 1.14.14.9), encoded by WP_054209288.1.
- O2 + 3-4-Dihydroxyphenylacetate => H+ + 2-Hydroxy-5-carboxymethylmuconate-Semialdehyde in the cytosol. 3 4 dihydroxyphenylacetate 2 3 dioxygenase (EC 1.13.11.15), no gene assigned.
- H2O + NAD+ + 2-Hydroxy-5-carboxymethylmuconate-Semialdehyde => 2 H+ + NADH + 5-Carboxymethyl-2-hydroxymuconate in the cytosol. 4 carboxy 2 hydroxymuconate 6 semialdehyde dehydrogenase (EC 1.2.1.60), no gene assigned.
- H+ + NADH + O2 + 4-Hydroxyphenylacetate => H2O + NAD+ + 3-4-Dihydroxyphenylacetate in the cytosol. 4 hydroxyphenylacetate 3 monooxygenase nadh (EC 1.14.14.9), encoded by WP_054209288.1 or WP_054210484.1.
- H+ + 5-Carboxy-2-oxohept-3-enedioate => CO2 + 2-Hydroxyhepta-2-4-dienedioate in the cytosol. 5 carboxy 2 oxohept 3 enedioate decarboxylation, encoded by WP_054208806.1.

Genes: WP_054209288.1, WP_054210484.1, WP_054208806.1